A KEGG organism pathway
Organism: Flammeovirgaceae bacterium (Prokaryotes > Bacteria > Bacteroidota > unclassified Flammeovirgaceae)
Genes are placed on KEGG's reference pathway by orthology. The organism may not use every step.

[Reaction sequence 1 (genes listed for only part of it)]
1. L-Tyrosine <=> 3-(4-Hydroxyphenyl)pyruvate. L-Tyrosine + 2-Oxoglutarate <=> 3-(4-Hydroxyphenyl)pyruvate + L-Glutamate (R00734, EC 2.6.1.1, 2.6.1.9). Catalysed by aspartate aminotransferase: D770_10720; histidinol-phosphate aminotransferase: D770_06485.
2. 3-(4-Hydroxyphenyl)pyruvate => Homogentisate. 3-(4-Hydroxyphenyl)pyruvate + Oxygen <=> Homogentisate + CO2 (R02521, EC 1.13.11.27). Catalysed by 4-hydroxyphenylpyruvate dioxygenase: D770_26225.
3. Homogentisate => 4-Maleylacetoacetate. Homogentisate + Oxygen <=> 4-Maleylacetoacetate (R02519, EC 1.13.11.5). Catalysed by homogentisate 1,2-dioxygenase: D770_17855.
4. 4-Maleylacetoacetate => 4-Fumarylacetoacetate. Reaction R03181. No gene is listed for this step.
5. 4-Fumarylacetoacetate => Acetoacetate + Fumarate. Acetoacetate + Fumarate <=> 4-Fumarylacetoacetate + H2O (R01364, EC 3.7.1.2). Catalysed by fumarylacetoacetase: D770_06245.

[Further reactions]
Tyramine => 4-Hydroxyphenylacetaldehyde. Tyramine + H2O + Oxygen <=> 4-Hydroxyphenylacetaldehyde + Ammonia + Hydrogen peroxide (R02382, EC 1.4.3.4). Catalysed by monoamine oxidase: D770_02520.
Succinate semialdehyde => Succinate. Succinate semialdehyde + NAD+ + H2O <=> Succinate + NADH + H+ (R00713, EC 1.2.1.16). Catalysed by succinate-semialdehyde dehydrogenase / glutarate-semialdehyde dehydrogenase: D770_25975.
Succinate semialdehyde => Succinate. Succinate semialdehyde + NADP+ + H2O <=> Succinate + NADPH + H+ (R00714, EC 1.2.1.16, 1.2.1.79). Catalysed by succinate-semialdehyde dehydrogenase / glutarate-semialdehyde dehydrogenase: D770_25975.
Dopamine => 3,4-Dihydroxyphenylacetaldehyde. Dopamine + H2O + Oxygen <=> 3,4-Dihydroxyphenylacetaldehyde + Ammonia + Hydrogen peroxide (R04300, EC 1.4.3.4). Catalysed by monoamine oxidase: D770_02520.
3-Methoxytyramine => 3-Methoxy-4-hydroxyphenylacetaldehyde. 3-Methoxytyramine + H2O + Oxygen <=> 3-Methoxy-4-hydroxyphenylacetaldehyde + Hydrogen peroxide + Ammonia (R04890, EC 1.4.3.4). Catalysed by monoamine oxidase: D770_02520.
L-Noradrenaline => 3,4-Dihydroxymandelaldehyde. L-Noradrenaline + H2O + Oxygen <=> 3,4-Dihydroxymandelaldehyde + Ammonia + Hydrogen peroxide (R02532, EC 1.4.3.4). Catalysed by monoamine oxidase: D770_02520.
L-Normetanephrine => 3-Methoxy-4-hydroxyphenylglycolaldehyde. L-Normetanephrine + H2O + Oxygen <=> 3-Methoxy-4-hydroxyphenylglycolaldehyde + Ammonia + Hydrogen peroxide (R04893, EC 1.4.3.4). Catalysed by monoamine oxidase: D770_02520.
L-Adrenaline => 3,4-Dihydroxymandelaldehyde. L-Adrenaline + H2O + Oxygen <=> 3,4-Dihydroxymandelaldehyde + Methylamine + Hydrogen peroxide (R02919, EC 1.4.3.4). Catalysed by monoamine oxidase: D770_02520.
L-Metanephrine => 3-Methoxy-4-hydroxyphenylglycolaldehyde. L-Metanephrine + H2O + Oxygen <=> 3-Methoxy-4-hydroxyphenylglycolaldehyde + Hydrogen peroxide + Methylamine (R04894, EC 1.4.3.4). Catalysed by monoamine oxidase: D770_02520.

This pathway is Tyrosine metabolism - Flammeovirgaceae bacterium.
KEGG pathway fbt00350
Class: Metabolism > Amino acid metabolism
